Organism: Panicum hallii
Source: MapMan bin assignment (PLAZA 5.0)

Genes assigned to this bin (4):
Pahal.3G145400, Pahal.5G506800, Pahal.7G263200, Pahal.9G105100

MapMan bin: Phytohormone action > ethylene > biosynthesis > 1-aminocyclopropane-1-carboxylate (ACC) synthase
Identifier: 11.5.1.1
Parent bin: Phytohormone action > ethylene > biosynthesis
